# LOC104816958 targets

Organism: Tarenaya hassleriana
Source: PlantRegMap
Method: promoter motif matches that lie in conserved elements or pass the FunTFBS conservation filter

Targets with a functional binding site (FunTFBS) (6):
LOC104802364, LOC104802487, LOC104813298, LOC104819881, LOC104822131, LOC104822132

Targets with a motif in a conserved element (31):
LOC104800448, LOC104803033, LOC104803075, LOC104803227, LOC104804552, LOC104807815, LOC104809226, LOC104810454, LOC104812079, LOC104812819, LOC104813636, LOC104814036, LOC104815163, LOC104815896, LOC104817819, LOC104818086, LOC104819184, LOC104819687, LOC104819986, LOC104820301, LOC104821033, LOC104821910, LOC104822141, LOC104822142, LOC104823051,
LOC104824280, LOC104824525, LOC104825138, LOC104825165, LOC104826146, LOC104827197

Product: transcription factor MYB104-like
